Path2Models BMID000000142730: Tropane, piperidine and pyridine alkaloid biosynthesis
Organism: Synergistetes bacterium SGP1
2 reactions and 1 gene.
The model assigns no subsystems; reactions are grouped by the KEGG pathway of their KEGG reaction, so a group may be only a fragment of its pathway. Arrows are two-way because the pipeline did not curate directions.

1. L-Phenylalanine:2-oxoglutarate aminotransferase, EC 2.6.1.1, 2.6.1.24, 2.6.1.42, 2.6.1.5, 2.6.1.57, 2.6.1.58, 2.6.1.60, 2.6.1.7, 2.6.1.9
   2-oxoglutarate + L-phenylalanine <-> keto-phenylpyruvate + L-glutamate  (intracellular)
   Genes: SY1_20750

2. L-phenylalanine:pyruvate aminotransferase, EC 2.6.1.58
   pyruvate + L-phenylalanine <-> keto-phenylpyruvate + L-alanine zwitterion  (intracellular)
   Genes: SY1_20750